A KEGG organism pathway
Organism: Rhodoferax sediminis CHu59-6-5 (Prokaryotes > Bacteria > Betaproteobacteria > Rhodoferax)
The steps and any description are KEGG's general ones. This genome's genes are matched to them by orthology.

## Genes
- mutS (EUB48_14335): DNA mismatch repair protein MutS [K03555]
- mutL (EUB48_13730): DNA mismatch repair endonuclease MutL [K03572]
- EUB48_06460: DNA helicase II [K03657; EC 5.6.2.4]
- EUB48_10915: exodeoxyribonuclease I [K01141; EC 3.1.11.1]
- xseA (EUB48_10950): exodeoxyribonuclease VII large subunit [K03601; EC 3.1.11.6]
- EUB48_06545: exodeoxyribonuclease VII small subunit [K03602; EC 3.1.11.6]
- recJ (EUB48_05145): single-stranded-DNA-specific exonuclease RecJ [K07462; EC 3.1.-.-]
- ssb (EUB48_00940): single-stranded DNA-binding protein [K03111]
- EUB48_07620: DNA polymerase III subunit alpha [K02337; EC 2.7.7.7]
- EUB48_21200: DNA polymerase III subunit beta [K02338; EC 2.7.7.7]
- dnaX (EUB48_09575): DNA polymerase III subunit gamma/tau [K02343; EC 2.7.7.7]
- EUB48_01070: DNA polymerase III subunit delta [K02340; EC 2.7.7.7]
- EUB48_10370: DNA polymerase III subunit delta' [K02341; EC 2.7.7.7]
- EUB48_02215: 3'-5' exonuclease [K02342; EC 2.7.7.7]
- EUB48_11725: DNA polymerase III subunit epsilon [K02342; EC 2.7.7.7]
- EUB48_21185: 3'-5' exonuclease [K02342; EC 2.7.7.7]
- EUB48_10130: DNA polymerase III subunit chi [K02339; EC 2.7.7.7]
- ligA (EUB48_10640): NAD-dependent DNA ligase LigA [K01972; EC 6.5.1.2]

The pathway described above: Mismatch repair - Rhodoferax sediminis CHu59-6-5
KEGG pathway rhf03430
Class: Genetic Information Processing > Replication and repair

DNA mismatch repair (MMR) is a highly conserved biological pathway that plays a key role in maintaining genomic stability. MMR corrects DNA mismatches generated during DNA replication, thereby preventing mutations from becoming permanent in dividing cells. MMR also suppresses homologous recombination and was recently shown to play a role in DNA damage signaling. Defects in MMR are associated with genome-wide instability, predisposition to certain types of cancer including HNPCC, resistance to certain chemotherapeutic agents, and abnormalities in meiosis and sterility in mammalian systems. The Escherichia coli MMR pathway has been extensively studied and is well characterized. In E. coli, the mismatch-activated MutS-MutL-ATP complex licenses MutH to incise the nearest unmethylated GATC sequence. UvrD and an exonuclease generate a gap. This gap is filled by pol III and DNA ligase. The GATC sites are then methylated by Dam. Several human MMR proteins have been identified based on their homology to E. coli MMR proteins. These include human homologs of MutS and MutL. Although E. coli MutS and MutL proteins are homodimers, human MutS and MutL homologs are heterodimers. The role of hemimethylated dGATC sites as a signal for strand discrimination is not conserved from E. coli to human. Human MMR is presumed to be nick-directed in vivo, and is thought to discriminate daughter and template strands using a strand-specific nick.
